Upstream protein: NF1
Organism: Homo sapiens
Modification: phosphorylation
Evidence: text mining, prediction, high-throughput screens or automatic expansion of pathway diagrams; not curated as such by hand; the effect may be indirect
Protein name: Neurofibromin

Proteins and sites reported downstream:
- MDM2: Ser166 [BEL-Large-Corpus; PMID 17157787]